TCA cycle II (plants and fungi)

Organism: Cicer arietinum ICC4958
Source: Carietinum_icc4958Cyc enzyme list, placed on PMN pathways by enzyme name (computationally predicted pathway/genome database)

Identifier: PWY-5690
Synonyms: TCA cycle -- aerobic respiration; tricarboxylic acid cycle; citric acid cycle; Szent-Gyorgyi-Krebs cycle; Krebs cycle
Pathway class: TCA cycle
Part of: superpathway of cytosolic glycolysis (plants), pyruvate dehydrogenase and TCA cycle
Evidence in the reference record: computational

Summary (from the reference record of this pathway):
One of the main differences between the eukaryotic TCA cycle (described in this pathway) and the prokaryotic TCA cycle I (prokaryotic) is that the later contains an alternative route between (S)-malate and oxaloacetate, catalyzed by the enzyme malate:quinone oxidoreductase (EC 1.1.99.16). That enzyme is found in some bacteria, but is absence from most eukaryotes, in which the reaction is catalyzed only by the mitochondrial malate dehydrogenase (EC 1.1.1.37). Another difference concerns the enzyme isocitrate dehydrogenase. Prokaryotes possess only an isocitrate dehydrogenase (NADP-dependent) form, which supports both respiration via the TCA cycle and glutamate biosynthesis for anabolic reactions. Eukaryotes, on the other hand, have two types of the enzyme - NADP-dependent forms (EC 1.1.1.42) and NAD-dependent forms (EC 1.1.1.41). It has been shown that the NADP-dependent enzymes are involved primarily in glutamate biosynthesis, while the NAD-dependent enzymes are involved in respiration [PMID 2198251].

Reaction steps:
1. fumarate + H2O <=> (S)-malate (EC 4.2.1.2; FUMHYDR-RXN)
   enzyme: fumarase C, encoded by Ca_09905
   follows step 9
2. (S)-malate + NAD+ <=> oxaloacetate + NADH + H+ (EC 1.1.1.37; MALATE-DEH-RXN)
   enzyme: malate dehydrogenase, encoded by Ca_19177, Ca_19613, Ca_24182, Ca_24191, Ca_00220, Ca_14705, Ca_15638, Ca_16096, Ca_08633, Ca_28616, Ca_16588, Ca_20369, Ca_10012, Ca_21422, Ca_11639, Ca_22715, Ca_22716, Ca_19026
3. acetyl-CoA + H2O + oxaloacetate => citrate + coenzyme A + H+ (EC 2.3.3.3, 2.3.3.16, 2.3.3.1; CITSYN-RXN)
   enzyme: citrate synthase, encoded by Ca_24086, Ca_24814, Ca_01605, Ca_29533, Ca_12502
4. citrate <=> cis-aconitate + H2O (EC 4.2.1.3; ACONITATEDEHYDR-RXN)
   enzyme: aconitase, encoded by Ca_23437, Ca_00707, Ca_28934, Ca_17969
5. cis-aconitate + H2O <=> D-threo-isocitrate (EC 4.2.1.3; ACONITATEHYDR-RXN)
   enzyme: aconitase, encoded by Ca_23437, Ca_00707, Ca_28934, Ca_17969
6. NAD+ + D-threo-isocitrate => 2-oxoglutarate + NADH + CO2 (EC 1.1.1.286, 1.1.1.41; ISOCITRATE-DEHYDROGENASE-NAD+-RXN)
   enzyme: isocitrate dehydrogenase, encoded by Ca_23376, Ca_25504, Ca_14905, Ca_26952, Ca_28568, Ca_03479, Ca_28984, Ca_10858, Ca_04939
7. 2-oxoglutarate + coenzyme A + NAD+ => succinyl-CoA + CO2 + NADH (EC 1.2.1.105; 2OXOGLUTARATEDEH-RXN)
   no enzyme is linked to this step in the database
8. succinyl-CoA + ADP + phosphate <=> succinate + coenzyme A + ATP (EC 6.2.1.5; SUCCCOASYN-RXN)
   enzyme: succinyl-CoA synthetase, encoded by Ca_24244, Ca_08964, Ca_28719
9. an electron-transfer quinone + succinate [in] <=> an electron-transfer quinol + fumarate [in] (EC 1.3.5.1; RXN-14971; location: inner membrane (sensu Gram-negative Bacteria))
   enzyme: succinate dehydrogenase, encoded by Ca_25037, Ca_15203, Ca_08857, Ca_16906, Ca_20679, Ca_20694, Ca_17968, Ca_05370

Genes (48): Ca_09905, Ca_19177, Ca_19613, Ca_24182, Ca_24191, Ca_00220, Ca_14705, Ca_15638, Ca_16096, Ca_08633, Ca_28616, Ca_16588, Ca_20369, Ca_10012, Ca_21422, Ca_11639, Ca_22715, Ca_22716, Ca_19026, Ca_24086, Ca_24814, Ca_01605, Ca_29533, Ca_12502, Ca_23437, Ca_00707, Ca_28934, Ca_17969, Ca_23376, Ca_25504, Ca_14905, Ca_26952, Ca_28568, Ca_03479, Ca_28984, Ca_10858, Ca_04939, Ca_24244, Ca_08964, Ca_28719, Ca_25037, Ca_15203, Ca_08857, Ca_16906, Ca_20679, Ca_20694, Ca_17968, Ca_05370
